A KEGG organism pathway
Organism: Sturnus vulgaris (common starling) (Eukaryotes > Animals > Birds > Passeriformes)
Genes are placed on KEGG's reference pathway by orthology. The organism may not use every step.

[Reaction sequence 1]
1) L-Glutamate => 4-Aminobutanoate. L-Glutamate <=> 4-Aminobutanoate + CO2 (R00261, EC 4.1.1.15). Catalysed by glutamate decarboxylase: GAD1 (106855450), GAD2 (106856681).
2) 4-Aminobutanoate <=> Succinate semialdehyde. 4-Aminobutanoate + 2-Oxoglutarate <=> Succinate semialdehyde + L-Glutamate (R01648, EC 2.6.1.19). Catalysed by 4-aminobutyrate aminotransferase / (S)-3-amino-2-methylpropionate transaminase: ABAT (106864826).
3) Succinate semialdehyde => Succinate. Succinate semialdehyde + NAD+ + H2O <=> Succinate + NADH + H+ (R00713, EC 1.2.1.24). Catalysed by succinate-semialdehyde dehydrogenase: ALDH5A1 (106854147).

[Reaction sequence 2 (genes listed for only part of it)]
1) Acetyl-CoA <=> Acetoacetyl-CoA. 2 Acetyl-CoA <=> CoA + Acetoacetyl-CoA (R00238, EC 2.3.1.9). Catalysed by acetyl-CoA C-acetyltransferase: ACAT1 (106854022), ACAT2 (106851881).
2) Acetoacetyl-CoA + Acetyl-CoA => (S)-3-Hydroxy-3-methylglutaryl-CoA. (S)-3-Hydroxy-3-methylglutaryl-CoA + CoA <=> Acetyl-CoA + H2O + Acetoacetyl-CoA (R01978, EC 2.3.3.10). Catalysed by hydroxymethylglutaryl-CoA synthase: HMGCS2 (106852305), HMGCS1 (106857909).
3) (S)-3-Hydroxy-3-methylglutaryl-CoA => Acetoacetate + Acetyl-CoA. (S)-3-Hydroxy-3-methylglutaryl-CoA <=> Acetyl-CoA + Acetoacetate (R01360, EC 4.1.3.4). Catalysed by hydroxymethylglutaryl-CoA lyase: HMGCL (106858763), HMGCLL1 (106849083).
4) Acetoacetate <=> (R)-3-Hydroxybutanoate. (R)-3-Hydroxybutanoate + NAD+ <=> Acetoacetate + NADH + H+ (R01361, EC 1.1.1.30). Catalysed by 3-hydroxybutyrate dehydrogenase: BDH1 (106862584), 106862586.
5) From the product of step 3: Acetoacetate => Acetone. Reaction R01366. No gene is listed for this step.

[Further reactions]
  Acetoacetate <=> Acetoacetyl-CoA. Succinyl-CoA + Acetoacetate <=> Succinate + Acetoacetyl-CoA (R00410, EC 2.8.3.5). Catalysed by 3-oxoacid CoA-transferase: OXCT1 (106852719).
  Acetoacetate => Acetoacetyl-CoA. ATP + Acetoacetate + CoA <=> AMP + Diphosphate + Acetoacetyl-CoA (R01357, EC 6.2.1.16). Catalysed by acetoacetyl-CoA synthetase: AACS (106859969).
  Butanoyl-CoA => Crotonoyl-CoA. Butanoyl-CoA + FAD <=> FADH2 + Crotonoyl-CoA (R01175, EC 1.3.8.1). Catalysed by butyryl-CoA dehydrogenase: ACADS (106864910).
  Butanoic acid => Butanoyl-CoA. ATP + Butanoic acid + CoA <=> AMP + Diphosphate + Butanoyl-CoA (R01176, EC 6.2.1.2). Catalysed by medium-chain acyl-CoA synthetase: 106848844, 106862062, 106862136.
  Crotonoyl-CoA <=> (S)-3-Hydroxybutanoyl-CoA. (S)-3-Hydroxybutanoyl-CoA <=> Crotonoyl-CoA + H2O (R03026, EC 4.2.1.17). Catalysed by enoyl-CoA hydratase: ECHS1 (106856737); enoyl-CoA hydratase / 3-hydroxyacyl-CoA dehydrogenase / 3,2-trans-enoyl-CoA isomerase: EHHADH (106849693); enoyl-CoA hydratase / long-chain 3-hydroxyacyl-CoA dehydrogenase: HADHA (106860387).
  (S)-3-Hydroxybutanoyl-CoA <=> Acetoacetyl-CoA. (S)-3-Hydroxybutanoyl-CoA + NAD+ <=> Acetoacetyl-CoA + NADH + H+ (R01975, EC 1.1.1.35). Catalysed by 3-hydroxyacyl-CoA dehydrogenase: HADH (106854402); enoyl-CoA hydratase / 3-hydroxyacyl-CoA dehydrogenase / 3,2-trans-enoyl-CoA isomerase: EHHADH.
  2-Oxoglutarate => 2-Hydroxyglutarate. 2-Hydroxyglutarate + FAD <=> 2-Oxoglutarate + FADH2 (R03534, EC 1.1.99.2). Catalysed by 2-hydroxyglutarate dehydrogenase: L2HGDH (106858941).

[Compounds on the reference map, across all species]
Pyruvate; Acetyl-CoA; L-Glutamate; 2-Oxoglutarate; Succinate; Succinyl-CoA; Fumarate; Methanol; Butanoyl-CoA; Acetoacetate; Acetone; Succinate semialdehyde; Butanoic acid; Acetoacetyl-CoA; 4-Aminobutanoate; (S)-3-Hydroxy-3-methylglutaryl-CoA; (R)-Malate; Diacetyl; (R)-Acetoin; Crotonoyl-CoA; 4-Hydroxybutanoic acid; (R)-3-Hydroxybutanoate; (S)-3-Hydroxybutanoyl-CoA; Maleic acid; Butanal; (S)-Acetoin; Propan-2-ol; Vinylacetyl-CoA; Glutaconyl-1-CoA; Butanoylphosphate; 2-Hydroxyglutarate; (R,R)-Butane-2,3-diol; (S,S)-Butane-2,3-diol; 2-Hydroxyglutaryl-CoA; (R)-3-Hydroxybutanoyl-CoA; (R)-3-((R)-3-Hydroxybutanoyloxy)butanoate; (S)-2-Acetolactate; 1-Butanol; Poly-beta-hydroxybutyrate; 3-Butynoate; 3-Butyn-1-al; 3-Butyn-1-ol; 4-Hydroxybutyryl-CoA; Methyl acetate; meso-2,3-Butanediol; Propane; Butane

This pathway is Butanoate metabolism - Sturnus vulgaris (common starling).
KEGG pathway svg00650
Class: Metabolism > Carbohydrate metabolism

[Modules complete in this genome]
  GABA (gamma-Aminobutyrate) shunt (M00027)

[Related pathways]
  Glycolysis / Gluconeogenesis; Citrate cycle (TCA cycle); Alanine, aspartate and glutamate metabolism; Arginine and proline metabolism; Pyruvate metabolism; Vitamin B6 metabolism
